A KEGG organism pathway
Organism: Tardiphaga sp. 709 (Prokaryotes > Bacteria > Alphaproteobacteria > Tardiphaga)
The steps and any description are KEGG's general ones. This genome's genes are matched to them by orthology.
Only part of this genome's gene assignments is listed here.

Reactions
* D-Fructose 1,6-bisphosphate => D-Fructose 6-phosphate. D-Fructose 1,6-bisphosphate + H2O <=> D-Fructose 6-phosphate + Orthophosphate (R00762, EC 3.1.3.11). Catalysed by fructose-1,6-bisphosphatase I: RSO67_12920, RSO67_14240; fructose-1,6-bisphosphatase II / sedoheptulose-1,7-bisphosphatase: glpX (RSO67_02830).
* D-Fructose 1,6-bisphosphate <=> D-Glyceraldehyde 3-phosphate. D-Fructose 1,6-bisphosphate <=> Glycerone phosphate + D-Glyceraldehyde 3-phosphate (R01068, EC 4.1.2.13). Catalysed by fructose-bisphosphate aldolase, class II: fba (RSO67_09405), fba (RSO67_14225).
* D-Glyceraldehyde 3-phosphate <=> Glycerone phosphate (R01015, EC 5.3.1.1). Catalysed by triosephosphate isomerase (TIM): tpiA (RSO67_00485).
* D-Fructose 1-phosphate <=> Glycerone phosphate + D-Glyceraldehyde (R02568, EC 4.1.2.13). Catalysed by fructose-bisphosphate aldolase, class II: fba.

Name of this pathway: Fructose and mannose metabolism - Tardiphaga sp. 709
KEGG pathway tard00051
Class: Metabolism > Carbohydrate metabolism
